Receptor: IL9R
Organism: Gallus gallus

Ligands in cell-cell communication lists:
1. IL9: listed by ConnectomeDB2025; inferred from the human pair; PMID 11588013, 9535918